L-alanine degradation via transaminase pathway in Microsporum canis CBS 113480

Class: Amino-acid degradation. Proteins placed by automatic annotation (unreviewed entries).

Other members. Genes: MCYG_00469 (C5FCP7)
